Solute transport > carrier-mediated transport > CPA superfamily > CPA-1 family
Ananas comosus, MapMan bin assignment (PLAZA 5.0)

Identifier: 24.2.8.1
Parent bin: Solute transport > carrier-mediated transport > CPA superfamily
Child terms with annotated genes: Solute transport > carrier-mediated transport > CPA superfamily > CPA-1 family > proton:cation antiporter (NHX) (7); Solute transport > carrier-mediated transport > CPA superfamily > CPA-1 family > proton:lithium/sodium cation antiporter (SOS1) (1)

Solute transport > carrier-mediated transport > CPA superfamily > CPA-1 family > proton:cation antiporter (NHX) (7):
- Aco001941
- Aco003126
- Aco017097
- Aco026583
- LOC109711747 (sodium/hydrogen exchanger 4)
- LOC109719440 (sodium/hydrogen exchanger 2-like)
- LOC109728295 (sodium/hydrogen exchanger 1-like)

Solute transport > carrier-mediated transport > CPA superfamily > CPA-1 family > proton:lithium/sodium cation antiporter (SOS1) (1):
- LOC109706499 (sodium/hydrogen exchanger 7)
